FAD biosynthesis in Natronoglycomyces albus

Class: Cofactor biosynthesis. Proteins placed by automatic annotation (unreviewed entries).

Sub-pathway: FAD from FMN
Step 1 of 1: FAD synthase (EC 2.7.7.2); riboflavin kinase (EC 2.7.1.26). Genes: JQS30_10985 (A0A895XER1)
  FMN + ATP + H(+) = FAD + diphosphate [RHEA:17237]
  riboflavin + ATP = FMN + ADP + H(+) [RHEA:14357]
